Chondroitin sulfate biosynthesis in Oceanites oceanicus

Class: Glycan metabolism. Proteins placed by automatic annotation (unreviewed entries).

Member: protein xylosyltransferase (EC 2.4.2.26). Genes: Xylt1 (OCEOCE_R14560, A0A7K8TPN2), Xylt2 (OCEOCE_R04761, A0A7K8U4I2)
  L-seryl-[protein] + UDP-alpha-D-xylose = 3-O-(beta-D-xylosyl)-L-seryl-[protein] + UDP + H(+) [RHEA:50192]
